allantoin degradation to ureidoglycolate I (urea producing)

Organism: Solanum lycopersicum
Source: TomatoCyc table of 20230103 (computationally predicted pathway/genome database)

Identifier: PWY-5697
Pathway class: Allantoin Degradation
Evidence in the reference record: computational

Summary (from the reference record of this pathway):
Many organisms that degrade (S)-(+)-allantoin do so with the concomitant production of urea. There are two steps in which urea can form during allantoin degradation, and the first of them is the conversion of allantoate to (S)-ureidoglycolate (other organisms can perform this conversion with production of ammonia, see allantoin degradation to ureidoglycolate II (ammonia producing)). The enzyme responsible for this reaction is allantoicase, also known as allantoate amidinohydrolase. The urea that is formed is usually broken down to ammonia, either directly, by the enzyme urease, or in two steps, via the intermediate urea-1-carboxylate (see Urea Degradation).

Reaction steps:
1. (S)-(+)-allantoin + H2O => H+ + allantoate (EC 3.5.2.5; ALLANTOINASE-RXN)
   enzyme: allantoinase, encoded by Solyc02g078400.3
2. H2O + allantoate => (S)-ureidoglycolate + urea (EC 3.5.3.4; ALLANTOICASE-RXN)
   no enzyme is linked to this step in the database

Genes (1): Solyc02g078400
